# Solute transport > carrier-mediated transport > MFS superfamily > SP family > monosaccharide transporter (STP)

Organism: Arabidopsis thaliana
Source: MapMan bin assignment (PLAZA 5.0)

Genes assigned to this bin (14):
- AT1G34580 (Major facilitator superfamily protein)
- AT3G19940 (Major facilitator superfamily protein)
- AT5G26250 (Major facilitator superfamily protein)
- AT5G61520 (Major facilitator superfamily protein)
- MSS1 (Major facilitator superfamily protein)
- STP1 (sugar transporter 1)
- STP11 (sugar transporter 11)
- STP12 (sugar transporter protein 12)
- STP14 (sugar transporter 14)
- STP2 (sugar transporter 2)
- STP4 (sugar transporter 4)
- STP6 (sugar transporter 6)
- STP7 (sugar transporter protein 7)
- STP9 (sugar transporter 9)

Identifier: 24.2.2.1.6
Parent bin: Solute transport > carrier-mediated transport > MFS superfamily > SP family
